Organism: Dethiosulfatarculus sandiegensis. Proteins placed by automatic annotation (unreviewed entries).

Sub-pathway: lipid IV(A) from (3R)-3-hydroxytetradecanoyl-[acyl-carrier-protein] and UDP-N-acetyl-alpha-D-glucosamine
Step 1 of 6: acyl-[acyl-carrier-protein]--UDP-N-acetylglucosamine O-acyltransferase (EC 2.3.1.129). Genes: lpxA (X474_16585, A0A0D2JTS5)
  a (3R)-hydroxyacyl-[ACP] + UDP-N-acetyl-alpha-D-glucosamine = a UDP-3-O-[(3R)-3-hydroxyacyl]-N-acetyl-alpha-D-glucosamine + holo-[ACP] [RHEA:67812]
Step 2 of 6: UDP-3-O-acyl-N-acetylglucosamine deacetylase (EC 3.5.1.108). Genes: lpxC (X474_05040, A0A0D2HXU7)
  a UDP-3-O-[(3R)-3-hydroxyacyl]-N-acetyl-alpha-D-glucosamine + H2O = a UDP-3-O-[(3R)-3-hydroxyacyl]-alpha-D-glucosamine + acetate [RHEA:67816]
Step 6 of 6: tetraacyldisaccharide 4'-kinase (EC 2.7.1.130). Genes: lpxK (X474_16530, A0A0D2GD57)
  a lipid A disaccharide + ATP = a lipid IVA + ADP + H(+) [RHEA:67840]

Pathway: lipid IV(A) biosynthesis (glycolipid biosynthesis) in Dethiosulfatarculus sandiegensis.
